EMBL GEMs Bacillus anthracis str Sterne: Murein Biosynthesis
Organism: Bacillus anthracis str Sterne
11 reactions and 7 genes.
The model file names no subsystems; reactions are grouped by the subsystem or pathway that their identifiers have in BiGG, VMH, KEGG or MetaCyc, so a group may be only a fragment of its pathway.

1. Murein D,D-carboxypeptidase (murein5p3p) (periplasm) (MDDCP5pp), EC 3.4.16.4
   H2O + Two linked disacharide pentapeptide and tripeptide murein units (uncrosslinked, middle of chain) => D-Alanine + Two linked disacharide tetrapeptide and tripeptide murein units (uncrosslinked, middle of chain)  (periplasm)
   Genes: YP_026300.1 or YP_031478.1

2. Murein L,D-carboxypeptidase (murein4p3p) (periplasm) (MLDCP2Bpp), EC 3.4.17.13
   H2O + Two linked disacharide tetrapeptide and tripeptide murein units (uncrosslinked, middle of chain) => D-Alanine + Two linked disacharide tripeptide murein units (uncrosslinked, middle of chain)  (periplasm)

3. Murein polymerizing transglycosylase (MPTG)
   2 Undecaprenyl-diphospho-N-acetylmuramoyl-(N-acetylglucosamine)-L-ala-D-glu-meso-2,6-diaminopimeloyl-D-ala-D-ala [cytosol] => 2 H+ [cytosol] + 2 Undecaprenyl diphosphate [cytosol] + Two linked disacharide pentapeptide murein units (uncrosslinked, middle of chain) [periplasm]
   Genes: YP_026790.1 or YP_030017.1 or YP_031462.1

4. Murein crosslinking transpeptidase 1A:(A2pm->D-ala) (periplasm) (MCTP1App)
   Two linked disacharide pentapeptide murein units (uncrosslinked, middle of chain) => D-Alanine + Two disacharide linked murein units, pentapeptide crosslinked tetrapeptide (A2pm->D-ala) (middle of chain)  (periplasm)
   Genes: YP_026790.1 or YP_028347.1 or YP_030424.1

5. Murein D,D-carboxypeptidase (murein5px4p) (periplasm) (MDDCP1pp), EC 3.4.16.4
   H2O + Two disacharide linked murein units, pentapeptide crosslinked tetrapeptide (A2pm->D-ala) (middle of chain) => D-Alanine + Two disacharide linked murein units, tetrapeptide corsslinked tetrapeptide (A2pm->D-ala) (middle of chain)  (periplasm)
   Genes: YP_026300.1 or YP_031478.1

6. Murein crosslinking transpeptidase 1B:(A2pm->A2pm) (periplasm) (MCTP1Bpp)
   Two linked disacharide pentapeptide murein units (uncrosslinked, middle of chain) => D-Alanyl-D-alanine + Two disacharide linked murein units, pentapeptide corsslinked tripeptide (A2pm->A2pm) (middle of chain)  (periplasm)
   Genes: YP_026790.1 or YP_028347.1

7. Murein D,D-carboxypeptidase (murein5p5p) (periplasm) (MDDCP3pp), EC 3.4.16.4
   H2O + Two linked disacharide pentapeptide murein units (uncrosslinked, middle of chain) => D-Alanine + Two linked disacharide pentapeptide and tetrapeptide murein units (uncrosslinked, middle of chain)  (periplasm)
   Genes: YP_026300.1 or YP_031478.1

8. Murein D,D-carboxypeptidase (murein5p4p) (periplasm) (MDDCP4pp), EC 3.4.16.4
   H2O + Two linked disacharide pentapeptide and tetrapeptide murein units (uncrosslinked, middle of chain) => D-Alanine + Two linked disacharide tetrapeptide murein units (uncrosslinked, middle of chain)  (periplasm)
   Genes: YP_026300.1 or YP_031478.1

9. Murein polymerizing transglycosylase 2 (three linked units) (MPTG2)
   Undecaprenyl-diphospho-N-acetylmuramoyl-(N-acetylglucosamine)-L-ala-D-glu-meso-2,6-diaminopimeloyl-D-ala-D-ala [cytosol] + Two linked disacharide pentapeptide murein units (uncrosslinked, middle of chain) [periplasm] => H+ [cytosol] + Undecaprenyl diphosphate [cytosol] + Three linked disacharide pentapeptide murein units (uncrosslinked, middle of chain) [periplasm]
   Genes: YP_026790.1

10. Murein crosslinking transpeptidase 1A:(A2pm->D-ala) (periplasm) (MCTP2App)
   Three linked disacharide pentapeptide murein units (uncrosslinked, middle of chain) => 2 D-Alanine + Three disacharide linked murein units (pentapeptide crosslinked tetrapeptide (A2pm->D-ala) tetrapeptide corsslinked tetrapeptide (A2pm->D-ala)) (middle of chain)  (periplasm)
   Genes: YP_026790.1 or YP_028347.1 or YP_030424.1

11. Murein D,D-carboxypeptidase (murein5px4px4p) (periplasm) (MDDCP2pp), EC 3.4.16.4
   H2O + Three disacharide linked murein units (pentapeptide crosslinked tetrapeptide (A2pm->D-ala) tetrapeptide corsslinked tetrapeptide (A2pm->D-ala)) (middle of chain) => D-Alanine + Three disacharide linked murein units (tetrapeptide crosslinked tetrapeptide (A2pm->D-ala) & tetrapeptide corsslinked tetrapeptide (A2pm->D-ala)) (middle of chain)  (periplasm)
   Genes: YP_026300.1 or YP_031478.1

Genes: YP_026790.1, YP_028347.1, YP_030424.1, YP_026300.1, YP_031478.1, YP_030017.1, YP_031462.1